Pinene, camphor and geraniol degradation - Thioclava electrotropha
KEGG pathway tec00907
Organism: Thioclava electrotropha (Prokaryotes > Bacteria > Alphaproteobacteria > Thioclava)
Derived from the reference map by orthology, which does not show that the pathway is active here.
Class: Metabolism > Metabolism of terpenoids and polyketides

## Reactions
* 3-Hydroxy-3-(4-methylpent-3-en-1-yl)glutaryl-CoA => 7-Methyl-3-oxo-6-octenoyl-CoA. 3-Hydroxy-3-(4-methylpent-3-en-1-yl)glutaryl-CoA <=> 7-Methyl-3-oxo-6-octenoyl-CoA + Acetate (R08090, EC 4.1.3.4). Catalysed by hydroxymethylglutaryl-CoA lyase: AKL02_007185.
* 7-Methyl-3-oxo-6-octenoyl-CoA => 5-Methylhex-4-enoyl-CoA. 7-Methyl-3-oxo-6-octenoyl-CoA + CoA <=> 5-Methylhex-4-enoyl-CoA + Acetyl-CoA (R08091, EC 2.3.1.16). Catalysed by acetyl-CoA acyltransferase: AKL02_016740.
* (2E)-5-Methylhexa-2,4-dienoyl-CoA => 3-Hydroxy-5-methylhex-4-enoyl-CoA. (2E)-5-Methylhexa-2,4-dienoyl-CoA + H2O <=> 3-Hydroxy-5-methylhex-4-enoyl-CoA (R08093, EC 4.2.1.17). Catalysed by 3-hydroxyacyl-CoA dehydrogenase / enoyl-CoA hydratase / 3-hydroxybutyryl-CoA epimerase: AKL02_001010.
* 3-Hydroxy-5-methylhex-4-enoyl-CoA => 5-Methyl-3-oxo-4-hexenoyl-CoA. 3-Hydroxy-5-methylhex-4-enoyl-CoA + NAD+ <=> 5-Methyl-3-oxo-4-hexenoyl-CoA + NADH + H+ (R08094, EC 1.1.1.35). Catalysed by 3-hydroxyacyl-CoA dehydrogenase / enoyl-CoA hydratase / 3-hydroxybutyryl-CoA epimerase: AKL02_001010.
* 5-Methyl-3-oxo-4-hexenoyl-CoA => 3-Methylcrotonyl-CoA. 5-Methyl-3-oxo-4-hexenoyl-CoA + CoA <=> 3-Methylcrotonyl-CoA + Acetyl-CoA (R08095, EC 2.3.1.16). Catalysed by acetyl-CoA acyltransferase: AKL02_016740.
* cis-2-Methyl-5-isopropylhexa-2,5-dienoyl-CoA => 3-Hydroxy-2,6-dimethyl-5-methylene-heptanoyl-CoA. cis-2-Methyl-5-isopropylhexa-2,5-dienoyl-CoA + H2O <=> 3-Hydroxy-2,6-dimethyl-5-methylene-heptanoyl-CoA (R06411, EC 4.2.1.17). Catalysed by 3-hydroxyacyl-CoA dehydrogenase / enoyl-CoA hydratase / 3-hydroxybutyryl-CoA epimerase: AKL02_001010.
* trans-2-Methyl-5-isopropylhexa-2,5-dienoyl-CoA => 3-Hydroxy-2,6-dimethyl-5-methylene-heptanoyl-CoA. trans-2-Methyl-5-isopropylhexa-2,5-dienoyl-CoA + H2O <=> 3-Hydroxy-2,6-dimethyl-5-methylene-heptanoyl-CoA (R06412, EC 4.2.1.17). Catalysed by 3-hydroxyacyl-CoA dehydrogenase / enoyl-CoA hydratase / 3-hydroxybutyryl-CoA epimerase: AKL02_001010.
